Glycogen biosynthesis in Streptomyces calvus

Class: Glycan biosynthesis. Proteins placed by automatic annotation (unreviewed entries).

Member: glucose-1-phosphate adenylyltransferase (EC 2.7.7.27). Genes: glgC (CD934_31260, A0A514JZ93)
  alpha-D-glucose 1-phosphate + ATP + H(+) = ADP-alpha-D-glucose + diphosphate [RHEA:12120]
Member: maltokinase (EC 2.7.1.175). Genes: CD934_01930 (A0A514JL05), CD934_09835 (A0A514JNP4)
  D-maltose + ATP = alpha-maltose 1-phosphate + ADP + H(+) [RHEA:31915]
Other members. Genes: glgB (CD934_01935, A0A514JJN6), glgB (CD934_09840, A0A514JNP6)
